Teichoic acid biosynthesis - Limimaricola variabilis
KEGG pathway lvr00552
Organism: Limimaricola variabilis (Prokaryotes > Bacteria > Alphaproteobacteria > Limimaricola)
The steps and any description are KEGG's general ones. This genome's genes are matched to them by orthology.
Class: Metabolism > Glycan biosynthesis and metabolism

Reactions
di-trans,poly-cis-Undecaprenyl diphosphate => di-trans,poly-cis-Undecaprenyl phosphate. di-trans,poly-cis-Undecaprenyl diphosphate + H2O <=> di-trans,poly-cis-Undecaprenyl phosphate + Orthophosphate (R05627, EC 3.6.1.27). Catalysed by undecaprenyl-diphosphatase: T8T21_10765; undecaprenyl-diphosphatase: T8T21_09710, T8T21_14505.
N-Acetyl-alpha-D-glucosaminyl-diphospho-ditrans,octacis-undecaprenol + UDP-N-acetyl-D-mannosamine => N-Acetyl-beta-D-mannosaminyl-(1->4)-N-acetyl-alpha-D-glucosaminyl-diphospho-ditrans,octacis-undecaprenol. UDP-N-acetyl-D-mannosamine + N-Acetyl-alpha-D-glucosaminyl-diphospho-ditrans,octacis-undecaprenol <=> N-Acetyl-beta-D-mannosaminyl-(1->4)-N-acetyl-alpha-D-glucosaminyl-diphospho-ditrans,octacis-undecaprenol + UDP (R06129, EC 2.4.1.187). Catalysed by N-acetylglucosaminyldiphosphoundecaprenol N-acetyl-beta-D-mannosaminyltransferase: T8T21_04395.
